Chromatin organisation > DNA methylation > RNA-directed DNA methylation (RdDM) pathway > ribonuclease (RTL2)
Lolium perenne, MapMan bin assignment (PLAZA 5.0)

Identifier: 12.5.1.12
Parent bin: Chromatin organisation > DNA methylation > RNA-directed DNA methylation (RdDM) pathway

Genes assigned to this bin (1):
- V3.Lp_chr1_0G6036
